Organism: Solanum lycopersicum
Source: MapMan bin assignment (PLAZA 5.0)

Genes assigned to this bin (1):
- MSH1 (DNA mismatch repair protein MSH1)

MapMan bin: Cell cycle organisation > organellar DNA replication > genome stability maintenance > regulatory factor (MSH1)
Identifier: 13.5.8.5
Parent bin: Cell cycle organisation > organellar DNA replication > genome stability maintenance
